# Phenylalanine metabolism - Tenebrio molitor (yellow mealworm)
KEGG pathway tmol00360
Organism: Tenebrio molitor (yellow mealworm) (Eukaryotes > Animals > Insects > Coleoptera)
The steps and any description are KEGG's general ones. This genome's genes are matched to them by orthology.
Only part of this genome's gene assignments is listed here.
Class: Metabolism > Amino acid metabolism

## Reactions
* Phenylpyruvate <=> L-Phenylalanine. L-Phenylalanine + 2-Oxoglutarate <=> Phenylpyruvate + L-Glutamate (R00694, EC 2.6.1.1, 2.6.1.5). Catalysed by tyrosine aminotransferase: Tat (138131454); aspartate aminotransferase, cytoplasmic: 138132215; aspartate aminotransferase, mitochondrial: Got2 (138130642).
* Phenylpyruvate => 2-Hydroxyphenylacetate. Phenylpyruvate + Oxygen <=> 2-Hydroxyphenylacetate + CO2 (R01372, EC 1.13.11.27). Catalysed by 4-hydroxyphenylpyruvate dioxygenase: Hpd (138126765).
* Phenylacetaldehyde <=> Phenylacetic acid. Phenylacetaldehyde + NAD+ + H2O <=> Phenylacetic acid + NADH + H+ (R02536, EC 1.2.1.5). Catalysed by aldehyde dehydrogenase (NAD(P)+): 138138885.
* Phenylacetaldehyde <=> Phenylacetic acid. Phenylacetaldehyde + NADP+ + H2O <=> Phenylacetic acid + NADPH + H+ (R02537, EC 1.2.1.5). Catalysed by aldehyde dehydrogenase (NAD(P)+): 138138885.
* Phenylpyruvate <=> 2-Hydroxy-3-phenylpropenoate (R01378, EC 5.3.2.1). Catalysed by phenylpyruvate tautomerase: 138128906.
* Phenethylamine <=> Phenylacetaldehyde. Phenethylamine + Oxygen + H2O <=> Phenylacetaldehyde + Ammonia + Hydrogen peroxide (R02613, EC 1.4.3.4). Catalysed by monoamine oxidase: shps (138138373).
* L-Phenylalanine => L-Tyrosine. Tetrahydrobiopterin + L-Phenylalanine + Oxygen <=> Dihydrobiopterin + L-Tyrosine + H2O (R01795, EC 1.14.16.1). Catalysed by phenylalanine-4-hydroxylase: Hn (138128590).
